TCA cycle in Rugamonas DEMB1

Genome GCF_029834475.1 (Betaproteobacteria); 12 of 16 orthologous groups present.

- GltA, Citrate synthase (COG0372; EC 2.3.3.16): QC826_RS04710 (WP_279764626.1, 417 aa), QC826_RS21110 (WP_099415670.1, 384 aa)
- AcnA, Aconitase A (COG1048; EC 4.2.1.3): QC826_RS21105 (WP_279762297.1, 864 aa)
- AcnB, Aconitase B (COG1049; EC 4.2.1.3): QC826_RS11100 (WP_279765671.1, 861 aa)
- Icd, Isocitrate dehydrogenase (COG0538; EC 1.1.1.42): QC826_RS21170 (WP_279762304.1, 417 aa)
- LeuB, Isocitrate dehydrogenase (COG0473; EC 1.1.1.42): QC826_RS06550 (WP_279764898.1, 356 aa)
- SucA, 2-oxoglutarate dehydrogenase complex, dehydrogenase (E1) component (COG0567; EC 1.2.4.2): QC826_RS07275 (WP_093388054.1, 951 aa)
- SucD, Succinyl-CoA synthetase, alpha subunit (COG0074; EC 6.2.1.5): QC826_RS01530 (WP_093381999.1, 293 aa)
- SucC, Succinyl-CoA synthetase, beta subunit (COG0045; EC 6.2.1.5): QC826_RS01525 (WP_099418281.1, 389 aa)
- SdhA, Succinate dehydrogenase, flavoprotein subunit (COG1053; EC 1.3.5.1): QC826_RS07195 (WP_093388032.1, 592 aa)
- SdhB/FrdB, Succinate dehydrogenase, Fe-S protein subunit (COG0479; EC 1.3.5.1): QC826_RS07200 (WP_093388033.1, 236 aa)
- TtdA, Fumarate hydratase class I, N-terminal domain (COG1951; EC 4.2.1.2): QC826_RS22855 (WP_279762602.1, 513 aa)
- FumA, Fumarate hydratase class I, C-terminal domain (COG1838; EC 4.2.1.2): QC826_RS22855 (WP_279762602.1, 513 aa)
Not found in this genome: IcdM (COG2838), FumC (COG0114), Mdh (COG0039), AllD (COG2055)
